Folate Metabolism in Dehalogenimonas alkenigignens IP3 3
Subsystem of EMBL GEMs Dehalogenimonas alkenigignens IP3 3, a genome-scale metabolic model of Dehalogenimonas alkenigignens IP3 3. It holds 15 reactions and 6 genes.
The model file names no subsystems; reactions are grouped by the subsystem or pathway that their identifiers have in BiGG, VMH, KEGG or MetaCyc, so a group may be only a fragment of its pathway.

1. Formimidoyltransferase cyclodeaminase reversible (FTCD), EC 4.3.1.4
   2 H+ + 5forthf c -> 5,10-Methenyltetrahydrofolate + Ammonium  (cytosol)

2. Methenyltetrahydrofolate cyclohydrolase (MTHFC), EC 3.5.4.9
   H2O + 5,10-Methenyltetrahydrofolate <-> 10-Formyltetrahydrofolate + H+  (cytosol)
   Genes: WP_058439569.1 or WP_083496403.1

3. Formyltetrahydrofolate deformylase (FTHFD), EC 3.5.1.10
   10-Formyltetrahydrofolate + H2O -> Formate + H+ + 5,6,7,8-Tetrahydrofolate  (cytosol)
   Genes: WP_058439022.1

4. Formate-tetrahydrofolate ligase (FTHFLi), EC 6.3.4.3
   ATP + Formate + 5,6,7,8-Tetrahydrofolate -> 10-Formyltetrahydrofolate + ADP + Phosphate  (cytosol)
   Genes: WP_083496403.1

5. Formimidoyltransferase cyclodeaminase (GLUFORT), EC 4.3.1.4
   L-Glutamate + 5forthf c <-> H+ + 5,6,7,8-Tetrahydrofolate + N-Formimidoyl-L-glutamate  (cytosol)

6. Glycine Cleavage System (GLYCL), EC 2.1.2.10
   Glycine + Nicotinamide adenine dinucleotide + 5,6,7,8-Tetrahydrofolate -> CO2 + 5,10-Methylenetetrahydrofolate + Nicotinamide adenine dinucleotide - reduced + Ammonium  (cytosol)

7. Methylenetetrahydrofolate dehydrogenase (NADP) (MTHFD), EC 1.5.1.5
   5,10-Methylenetetrahydrofolate + Nicotinamide adenine dinucleotide phosphate <-> 5,10-Methenyltetrahydrofolate + Nicotinamide adenine dinucleotide phosphate - reduced  (cytosol)
   Genes: WP_058439569.1 or WP_083496403.1

8. Tetrahydrofolate aminomethyltransferase (THFAT), EC 2.1.2.10
   H2O + 5,10-Methenyltetrahydrofolate -> 5-Formyltetrahydrofolate + H+  (cytosol)
   Genes: WP_058439936.1

9. Aminomethyltransferase (FOMETRi), EC 2.1.2.10
   5-Formyltetrahydrofolate + H+ -> H2O + 5,10-Methenyltetrahydrofolate  (cytosol)

10. 5,10-methylenetetrahydrofolate reductase (NADH) (MTHFR2), EC 1.5.1.20
   2 H+ + 5,10-Methylenetetrahydrofolate + Nicotinamide adenine dinucleotide - reduced -> 5-Methyltetrahydrofolate + Nicotinamide adenine dinucleotide  (cytosol)
   Genes: WP_058438303.1

11. 5,10-methylenetetrahydrofolate reductase (NADH) (MTHFR2_1), EC 1.5.1.20
   H+ + 5,10-Methylenetetrahydrofolate + Nicotinamide adenine dinucleotide - reduced -> 5-Methyltetrahydrofolate + Nicotinamide adenine dinucleotide  (cytosol)
   Genes: WP_058438303.1

12. 5 10 methylenetetrahydrofolatereductase  NADPH (MTHFR3), EC 1.5.1.20
   2 H+ + 5,10-Methylenetetrahydrofolate + Nicotinamide adenine dinucleotide phosphate - reduced -> 5-Methyltetrahydrofolate + Nicotinamide adenine dinucleotide phosphate  (cytosol)
   Genes: WP_058438303.1

13. Glycolaldehyde dehydrogenase (GCALDD), EC 1.2.1.21
   Glycolaldehyde + H2O + Nicotinamide adenine dinucleotide -> Glycolate + 2 H+ + Nicotinamide adenine dinucleotide - reduced  (cytosol)

14. 2-amino-4-hydroxy-6-hydroxymethyldihydropteridine diphosphokinase (HPPK)
   ATP + 2 Amino 4 hydroxy 6 hydroxymethyl 7 8 dihydropteridine -> AMP + H+ + 2 Amino 4 hydroxy 6 hydroxymethyl 7 8 dihydropteridine diphosphate  (cytosol)

15. Dihydropteroate synthase (FOLD3), EC 2.5.1.15
   4-Aminobenzoate + 2 Amino 4 hydroxy 6 hydroxymethyl 7 8 dihydropteridine diphosphate -> Dihydropteroate + Diphosphate  (cytosol)
   Genes: WP_065128673.1